Redox homeostasis > thiol-based redox regulation > thioredoxin activities > Z-type thioredoxin
Vanilla planifolia, MapMan bin assignment (PLAZA 5.0)

Identifier: 10.4.3.7
Parent bin: Redox homeostasis > thiol-based redox regulation > thioredoxin activities

Genes assigned to this bin (2):
- HPP92_023265
- HPP92_023300
